Transport, Inner Membrane in Thauera chlorobenzoica 3CB1
Subsystem of EMBL GEMs Thauera chlorobenzoica 3CB1, a genome-scale metabolic model of Thauera chlorobenzoica 3CB1. It holds 118 reactions and 36 genes.
The model file names no subsystems; reactions are grouped by the subsystem or pathway that their identifiers have in BiGG, VMH, KEGG or MetaCyc, so a group may be only a fragment of its pathway.

- 2-dodecanoyl-sn-glycerol 3-phosphate [periplasm] => 2-dodecanoyl-sn-glycerol 3-phosphate [cytosol]. 2-Acyl-sn-glycero-3-phosphatidate (n-C12:0) transporter via facilitated diffusion (periplasm), encoded by WP_075148861.1.
- 2-tetradecanoyl-sn-glycerol 3-phosphate [periplasm] => 2-tetradecanoyl-sn-glycerol 3-phosphate [cytosol]. 2-Acyl-sn-glycero-3-phosphatidate (n-C14:0) transporter via facilitated diffusion (periplasm), encoded by WP_075148861.1.
- 2-tetradec-7-enoyl-sn-glycerol 3-phosphate [periplasm] => 2-tetradec-7-enoyl-sn-glycerol 3-phosphate [cytosol]. 2-Acyl-sn-glycero-3-phosphatidate (n-C14:1) transporter via facilitated diffusion (periplasm), encoded by WP_075148861.1.
- 2-hexadecanoyl-sn-glycerol 3-phosphate [periplasm] => 2-hexadecanoyl-sn-glycerol 3-phosphate [cytosol]. 2-Acyl-sn-glycero-3-phosphatidate (n-C16:0) transporter via facilitated diffusion (periplasm), encoded by WP_075148861.1.
- 2-hexadec-9-enoyl-sn-glycerol 3-phosphate [periplasm] => 2-hexadec-9-enoyl-sn-glycerol 3-phosphate [cytosol]. 2-Acyl-sn-glycero-3-phosphatidate (n-C16:1) transporter via facilitated diffusion (periplasm), encoded by WP_075148861.1.
- 2-octadecanoyl-sn-glycerol 3-phosphate [periplasm] => 2-octadecanoyl-sn-glycerol 3-phosphate [cytosol]. 2-Acyl-sn-glycero-3-phosphatidate (n-C18:0) transporter via facilitated diffusion (periplasm), encoded by WP_075148861.1.
- 2-octadec-11-enoyl-sn-glycerol 3-phosphate [periplasm] => 2-octadec-11-enoyl-sn-glycerol 3-phosphate [cytosol]. 2-Acyl-sn-glycero-3-phosphatidate (n-C18:1) transporter via facilitated diffusion (periplasm), encoded by WP_075148861.1.
- 2-Acyl-sn-glycero-3-phosphoethanolamine (n-C12:0) [periplasm] => 2-Acyl-sn-glycero-3-phosphoethanolamine (n-C12:0) [cytosol]. 2-Acyl-sn-glycero-3-phosphoethanolamine (n-C12:0) transporter via facilitated diffusion (periplasm), encoded by WP_075148861.1.
- 2-Acyl-sn-glycero-3-phosphoethanolamine (n-C14:0) [periplasm] => 2-Acyl-sn-glycero-3-phosphoethanolamine (n-C14:0) [cytosol]. 2-Acyl-sn-glycero-3-phosphoethanolamine (n-C14:0) transporter via facilitated diffusion (periplasm), encoded by WP_075148861.1.
- 2-Acyl-sn-glycero-3-phosphoethanolamine (n-C14:1) [periplasm] => 2-Acyl-sn-glycero-3-phosphoethanolamine (n-C14:1) [cytosol]. 2-Acyl-sn-glycero-3-phosphoethanolamine (n-C14:1) transporter via facilitated diffusion (periplasm), encoded by WP_075148861.1.
- 2-Acyl-sn-glycero-3-phosphoethanolamine (n-C16:0) [periplasm] => 2-Acyl-sn-glycero-3-phosphoethanolamine (n-C16:0) [cytosol]. 2-Acyl-sn-glycero-3-phosphoethanolamine (n-C16:0) transporter via facilitated diffusion (periplasm), encoded by WP_075148861.1.
- 2-Acyl-sn-glycero-3-phosphoethanolamine (n-C16:1) [periplasm] => 2-Acyl-sn-glycero-3-phosphoethanolamine (n-C16:1) [cytosol]. 2-Acyl-sn-glycero-3-phosphoethanolamine (n-C16:1) transporter via facilitated diffusion (periplasm), encoded by WP_075148861.1.
- 2-Acyl-sn-glycero-3-phosphoethanolamine (n-C18:0) [periplasm] => 2-Acyl-sn-glycero-3-phosphoethanolamine (n-C18:0) [cytosol]. 2-Acyl-sn-glycero-3-phosphoethanolamine (n-C18:0) transporter via facilitated diffusion (periplasm), encoded by WP_075148861.1.
- 2-Acyl-sn-glycero-3-phosphoethanolamine (n-C18:1) [periplasm] => 2-Acyl-sn-glycero-3-phosphoethanolamine (n-C18:1) [cytosol]. 2-Acyl-sn-glycero-3-phosphoethanolamine (n-C18:1) transporter via facilitated diffusion (periplasm), encoded by WP_075148861.1.
- 2-Acyl-sn-glycero-3-phosphoglycerol (n-C12:0) [periplasm] => 2-Acyl-sn-glycero-3-phosphoglycerol (n-C12:0) [cytosol]. 2-Acyl-sn-glycero-3-phosphoglycerol (n-C12:0) transporter via facilitated diffusion (periplasm), encoded by WP_075148861.1.
- 2-Acyl-sn-glycero-3-phosphoglycerol (n-C14:0) [periplasm] => 2-Acyl-sn-glycero-3-phosphoglycerol (n-C14:0) [cytosol]. 2-Acyl-sn-glycero-3-phosphoglycerol (n-C14:0) transporter via facilitated diffusion (periplasm), encoded by WP_075148861.1.
- 2-Acyl-sn-glycero-3-phosphoglycerol (n-C14:1) [periplasm] => 2-Acyl-sn-glycero-3-phosphoglycerol (n-C14:1) [cytosol]. 2-Acyl-sn-glycero-3-phosphoglycerol (n-C14:1) transporter via facilitated diffusion (periplasm), encoded by WP_075148861.1.
- 2-Acyl-sn-glycero-3-phosphoglycerol (n-C16:0) [periplasm] => 2-Acyl-sn-glycero-3-phosphoglycerol (n-C16:0) [cytosol]. 2-Acyl-sn-glycero-3-phosphoglycerol (n-C16:0) transporter via facilitated diffusion (periplasm), encoded by WP_075148861.1.
- 2-Acyl-sn-glycero-3-phosphoglycerol (n-C16:1) [periplasm] => 2-Acyl-sn-glycero-3-phosphoglycerol (n-C16:1) [cytosol]. 2-Acyl-sn-glycero-3-phosphoglycerol (n-C16:1) transporter via facilitated diffusion (periplasm), encoded by WP_075148861.1.
- 2-Acyl-sn-glycero-3-phosphoglycerol (n-C18:0) [periplasm] => 2-Acyl-sn-glycero-3-phosphoglycerol (n-C18:0) [cytosol]. 2-Acyl-sn-glycero-3-phosphoglycerol (n-C18:0) transporter via facilitated diffusion (periplasm), encoded by WP_075148861.1.
- 2-Acyl-sn-glycero-3-phosphoglycerol (n-C18:1) [periplasm] => 2-Acyl-sn-glycero-3-phosphoglycerol (n-C18:1) [cytosol]. 2-Acyl-sn-glycero-3-phosphoglycerol (n-C18:1) transporter via facilitated diffusion (periplasm), encoded by WP_075148861.1.
- H+ [periplasm] + 3,4-Dihydroxybenzoate [periplasm] <=> H+ [cytosol] + 3,4-Dihydroxybenzoate [cytosol]. 3,4DHBZ1t LPAREN pp RPAREN, no gene assigned.
- 3,4-Dihydroxy-trans-cinnamate [periplasm] <=> 3,4-Dihydroxy-trans-cinnamate [cytosol]. DHCINM transport via diffusion   periplasm, no gene assigned.
- H+ [periplasm] + 3-Methylbutanoic acid [periplasm] => H+ [cytosol] + 3-Methylbutanoic acid [cytosol]. H+/Isovalerate symport (periplasm), encoded by WP_075149288.1.
- Sodium [periplasm] + 3-Methylbutanoic acid [periplasm] => Sodium [cytosol] + 3-Methylbutanoic acid [cytosol]. Na+/Isovalerate symport (periplasm), encoded by WP_075149288.1.
- H+ [periplasm] + 4-Hydroxybenzaldehyde [periplasm] => H+ [cytosol] + 4-Hydroxybenzaldehyde [cytosol]. 4-hydroxybenzoaldehyde transport in via proton symport  (periplasm), no gene assigned.
- H+ [periplasm] + 4-Hydroxyphenylacetate [periplasm] => H+ [cytosol] + 4-Hydroxyphenylacetate [cytosol]. 4 hydroxyphenylacetate transport in via proton symport periplasm, encoded by WP_075148463.1 or WP_075148560.1.
- Acetate [periplasm] + H+ [periplasm] <=> Acetate [cytosol] + H+ [cytosol]. Acetate reversible transport via proton symport (periplasm), encoded by WP_075149288.1.
- Acetate [periplasm] + Sodium [periplasm] <=> Acetate [cytosol] + Sodium [cytosol]. Na+/Acetate symport (periplasm), encoded by WP_075148874.1 or WP_075149288.1.
- ATP [cytosol] + H2O [cytosol] + Aerobactin [periplasm] => ADP [cytosol] + Aerobactin [cytosol] + H+ [cytosol] + Phosphate [cytosol]. Aerobactin transport via ABC system (periplasm), no gene assigned.
- H+ [periplasm] + Butanol [periplasm] <=> H+ [cytosol] + Butanol [cytosol]. Butanol transport via proton symport (periplasm), no gene assigned.
- ATP [cytosol] + H2O [cytosol] + Butanesulfonate [periplasm] => ADP [cytosol] + Butanesulfonate [cytosol] + H+ [cytosol] + Phosphate [cytosol]. Butanesulfonate transport via ABC system (periplasm), no gene assigned.
- Butyrate (n-C4:0) [periplasm] + H+ [periplasm] <=> Butyrate (n-C4:0) [cytosol] + H+ [cytosol]. Butyrate transport via proton symport, reversible (periplasm), encoded by WP_075149288.1.
- Butyrate (n-C4:0) [periplasm] + Sodium [periplasm] => Butyrate (n-C4:0) [cytosol] + Sodium [cytosol]. Butyrate transport via sodium symport (periplasm), encoded by WP_075149288.1.
- H+ [periplasm] + Benzaldehyde [periplasm] => H+ [cytosol] + Benzaldehyde [cytosol]. Benzaldehyde transport in via proton symport (periplasm), no gene assigned.
- H+ [periplasm] + Benzoate [periplasm] => H+ [cytosol] + Benzoate [cytosol]. Benzoate transport in via proton symport (periplasm), encoded by WP_075148879.1.
- ATP [cytosol] + H2O [cytosol] + Calcium [periplasm] => ADP [cytosol] + Calcium [cytosol] + H+ [cytosol] + Phosphate [cytosol]. Calcium transport via ABC system (periplasm) (EC 3.6.3.8), encoded by WP_075146742.1.
- ATP [cytosol] + H2O [cytosol] + Cys-Gly [periplasm] => ADP [cytosol] + Cys-Gly [cytosol] + H+ [cytosol] + Phosphate [cytosol]. L-Cysteinylglycine (Cys-Gly) transport via ABC system (periplasm), no gene assigned.
- CO2 [periplasm] <=> CO2 [cytosol]. CO2 transporter via diffusion (periplasm), spontaneous (no gene).
- L-Cysteine [cytosol] => L-Cysteine [periplasm]. L-cysteine export via facilitated transport, encoded by WP_075149531.1.
- D-Alanine [periplasm] + H+ [periplasm] => D-Alanine [cytosol] + H+ [cytosol]. D-alanine transport in via proton symport (periplasm), no gene assigned.
- Ethanol [periplasm] <=> Ethanol [cytosol]. Ethanol reversible transport via diffusion (periplasm), spontaneous (no gene).
- ATP [cytosol] + CoA [cytosol] + H+ [periplasm] + Isobutyrate [periplasm] => AMP [cytosol] + H+ [cytosol] + Diphosphate [cytosol] + Isobutyryl-CoA [cytosol]. Fatty-acid--CoA ligase (isobutanoate transport via vectoral Co-A coupling), encoded by WP_075148124.1.
- ATP [cytosol] + CoA [cytosol] + Butyrate (n-C4:0) [periplasm] + H+ [periplasm] => AMP [cytosol] + Butanoyl-CoA [cytosol] + H+ [cytosol] + Diphosphate [cytosol]. Fatty-acid--CoA ligase (butanoate transport via vectoral Co-A coupling), encoded by WP_075148124.1.
- ATP [cytosol] + CoA [cytosol] + H+ [periplasm] + 3-Methylbutanoic acid [periplasm] => AMP [cytosol] + H+ [cytosol] + Diphosphate [cytosol] + Isovaleryl-CoA [cytosol]. Fatty-acid--CoA ligase (isovalerate transport via vectoral Co-A coupling), encoded by WP_075148124.1.
- GTP [cytosol] + H2O [cytosol] + Fe3+ [periplasm] => Fe3+ [cytosol] + GDP [cytosol] + H+ [cytosol] + Phosphate [cytosol]. Iron (III) transport via ABC system (GTP) (periplasm), encoded by WP_075148638.1.
- ATP [cytosol] + Enterochelin [cytosol] + H2O [cytosol] => ADP [cytosol] + H+ [cytosol] + Phosphate [cytosol] + Enterochelin [periplasm]. Enterochelin transport2 via ABC system periplasm, encoded by WP_075147908.1.
- Ferulate [periplasm] <=> Ferulate [cytosol]. Ferulate transport via diffusion   periplasm, no gene assigned.
- ATP [cytosol] + H2O [cytosol] + Sn-Glycero-3-phosphoethanolamine [periplasm] => ADP [cytosol] + Sn-Glycero-3-phosphoethanolamine [cytosol] + H+ [cytosol] + Phosphate [cytosol]. Sn-glycerol-3-phosphoethanolamine transport via ABC system (periplasm), no gene assigned.
- ATP [cytosol] + H2O [cytosol] + Glycerophosphoglycerol [periplasm] => ADP [cytosol] + Glycerophosphoglycerol [cytosol] + H+ [cytosol] + Phosphate [cytosol]. Sn-glycerol-3-phosphoglycerol transport via ABC system (periplasm), no gene assigned.
- D-Galacturonate [periplasm] + H+ [periplasm] <=> D-Galacturonate [cytosol] + H+ [cytosol]. D-galacturonate transport via proton symport, reversible (periplasm), encoded by WP_075148463.1.
- D-Glucose [periplasm] + H+ [periplasm] => D-Glucose [cytosol] + H+ [cytosol]. D-glucose transport in via proton symport (periplasm), encoded by WP_075149661.1.
- D-Glucuronate [periplasm] + H+ [periplasm] <=> D-Glucuronate [cytosol] + H+ [cytosol]. D-glucuronate transport via proton symport, reversible (periplasm), encoded by WP_075148463.1.
- Phosphate [cytosol] + Glycerol 3-phosphate [periplasm] => Glycerol 3-phosphate [cytosol] + Phosphate [periplasm]. Glycerol-3-phosphate : phosphate antiporter (periplasm), no gene assigned.
- Glycolate [periplasm] + Sodium [periplasm] => Glycolate [cytosol] + Sodium [cytosol]. Glycolate transport via sodium symport (periplasm), encoded by WP_075148874.1.
- Glycerol [cytosol] <=> Glycerol [periplasm]. Glycerol transport via channel (periplasm), spontaneous (no gene).
- ATP [cytosol] + Reduced glutathione [cytosol] + H2O [cytosol] => ADP [cytosol] + H+ [cytosol] + Phosphate [cytosol] + Reduced glutathione [periplasm]. Glutathione export via ABC system (cytoplasm to periplasm), no gene assigned.
- H2O [periplasm] <=> H2O [cytosol]. H2O transport via diffusion (periplasm), spontaneous (no gene).
- ATP [cytosol] + H2O [cytosol] + L-Isoleucine [periplasm] => ADP [cytosol] + H+ [cytosol] + L-Isoleucine [cytosol] + Phosphate [cytosol]. L-isoleucine transport via ABC system (periplasm), encoded by WP_075148417.1 and WP_075148418.1 and WP_075148419.1 and WP_075148420.1 and WP_083945253.1.
- ATP [cytosol] + H2O [cytosol] + KDO(2)-lipid IV(A) [cytosol] => ADP [cytosol] + H+ [cytosol] + Phosphate [cytosol] + KDO(2)-lipid IV(A) [periplasm]. KDO(2)-lipid IV A transport via ABC system (periplasm), encoded by WP_075147171.1 or WP_075149510.1.
- ATP [cytosol] + H2O [cytosol] + L-Leucine [periplasm] => ADP [cytosol] + H+ [cytosol] + L-Leucine [cytosol] + Phosphate [cytosol]. L-leucine transport via ABC system (periplasm), encoded by (WP_075147517.1 and WP_075148419.1 and WP_075149117.1 and WP_075149125.1) or (WP_075148417.1 and WP_075148418.1 and WP_075148419.1 and WP_075148420.1 and WP_083945253.1).
- L-Lysine [cytosol] + H+ [periplasm] => H+ [cytosol] + L-Lysine [periplasm]. L-lysine transport out via proton antiport (cytoplasm to periplasm), encoded by WP_075147172.1.
- Methanol [periplasm] <=> Methanol [cytosol]. Methanol reversible transport via diffusion (periplasm), spontaneous (no gene).
- H+ [periplasm] + Nitrate [periplasm] => H+ [cytosol] + Nitrate [cytosol]. Nitrate transport in via proton symport (periplasm), encoded by WP_075148747.1.
- Formate [cytosol] + Oxalate [periplasm] <=> Oxalate [cytosol] + Formate [periplasm]. Oxalate:Formate antiporter (periplasm), no gene assigned.
- ATP [cytosol] + H2O [cytosol] + 1,2-didodecanoyl-sn-glycerol 3-phosphate [cytosol] => ADP [cytosol] + H+ [cytosol] + Phosphate [cytosol] + 1,2-didodecanoyl-sn-glycerol 3-phosphate [periplasm]. Phosphatidate transport via ABC system (n-C12:0, periplasm), encoded by WP_075147171.1 or WP_075149510.1.
- ATP [cytosol] + H2O [cytosol] + 1,2-ditetradecanoyl-sn-glycerol 3-phosphate [cytosol] => ADP [cytosol] + H+ [cytosol] + Phosphate [cytosol] + 1,2-ditetradecanoyl-sn-glycerol 3-phosphate [periplasm]. Phosphatidate transport via ABC system (n-C14:0, periplasm), encoded by WP_075147171.1 or WP_075149510.1.
- ATP [cytosol] + H2O [cytosol] + 1,2-ditetradec-7-enoyl-sn-glycerol 3-phosphate [cytosol] => ADP [cytosol] + H+ [cytosol] + Phosphate [cytosol] + 1,2-ditetradec-7-enoyl-sn-glycerol 3-phosphate [periplasm]. Phosphatidate transport via ABC system (n-C14:1, periplasm), encoded by WP_075147171.1 or WP_075149510.1.
- ATP [cytosol] + H2O [cytosol] + 1,2-dihexadecanoyl-sn-glycerol 3-phosphate [cytosol] => ADP [cytosol] + H+ [cytosol] + Phosphate [cytosol] + 1,2-dihexadecanoyl-sn-glycerol 3-phosphate [periplasm]. Phosphatidate transport via ABC system (n-C16:0, periplasm), encoded by WP_075147171.1 or WP_075149510.1.
- ATP [cytosol] + H2O [cytosol] + 1,2-dihexadec-9-enoyl-sn-glycerol 3-phosphate [cytosol] => ADP [cytosol] + H+ [cytosol] + Phosphate [cytosol] + 1,2-dihexadec-9-enoyl-sn-glycerol 3-phosphate [periplasm]. Phosphatidate transport via ABC system (n-C16:1, periplasm), encoded by WP_075147171.1 or WP_075149510.1.
- ATP [cytosol] + H2O [cytosol] + 1,2-dioctadecanoyl-sn-glycerol 3-phosphate [cytosol] => ADP [cytosol] + H+ [cytosol] + Phosphate [cytosol] + 1,2-dioctadecanoyl-sn-glycerol 3-phosphate [periplasm]. Phosphatidate transport via ABC system (n-C18:0, periplasm), encoded by WP_075147171.1 or WP_075149510.1.
- ATP [cytosol] + H2O [cytosol] + 1,2-dioctadec-11-enoyl-sn-glycerol 3-phosphate [cytosol] => ADP [cytosol] + H+ [cytosol] + Phosphate [cytosol] + 1,2-dioctadec-11-enoyl-sn-glycerol 3-phosphate [periplasm]. Phosphatidate transport via ABC system (n-C18:1, periplasm), encoded by WP_075147171.1 or WP_075149510.1.
- Sodium [periplasm] + Phenylacetic acid [periplasm] <=> Sodium [cytosol] + Phenylacetic acid [cytosol]. Phenylacetic acid transport via sodium symport MSF, encoded by WP_075148874.1.
- ATP [cytosol] + H2O [cytosol] + Phosphatidylethanolamine (didodecanoyl, n-C12:0) [cytosol] => ADP [cytosol] + H+ [cytosol] + Phosphate [cytosol] + Phosphatidylethanolamine (didodecanoyl, n-C12:0) [periplasm]. Phosphatidylethanolamine transport via ABC system (n-C12:0, periplasm), encoded by WP_075147171.1 or WP_075147605.1 or WP_075149510.1.
- ATP [cytosol] + H2O [cytosol] + Phosphatidylethanolamine (ditetradecanoyl, n-C14:0) [cytosol] => ADP [cytosol] + H+ [cytosol] + Phosphate [cytosol] + Phosphatidylethanolamine (ditetradecanoyl, n-C14:0) [periplasm]. Phosphatidylethanolamine transport via ABC system (n-C14:0, periplasm), encoded by WP_075147171.1 or WP_075149510.1.
- ATP [cytosol] + H2O [cytosol] + Phosphatidylethanolamine (ditetradec-7-enoyl, n-C14:1) [cytosol] => ADP [cytosol] + H+ [cytosol] + Phosphate [cytosol] + Phosphatidylethanolamine (ditetradec-7-enoyl, n-C14:1) [periplasm]. Phosphatidylethanolamine transport via ABC system (n-C14:1, periplasm), encoded by WP_075147171.1 or WP_075149510.1.
- ATP [cytosol] + H2O [cytosol] + Phosphatidylethanolamine (dihexadecanoyl, n-C16:0) [cytosol] => ADP [cytosol] + H+ [cytosol] + Phosphate [cytosol] + Phosphatidylethanolamine (dihexadecanoyl, n-C16:0) [periplasm]. Phosphatidylethanolamine transport via ABC system (n-C16:0, periplasm), encoded by WP_075147171.1 or WP_075147605.1 or WP_075149510.1.
- ATP [cytosol] + H2O [cytosol] + Phosphatidylethanolamine (dihexadec-9enoyl, n-C16:1) [cytosol] => ADP [cytosol] + H+ [cytosol] + Phosphate [cytosol] + Phosphatidylethanolamine (dihexadec-9enoyl, n-C16:1) [periplasm]. Phosphatidylethanolamine transport via ABC system (n-C16:1, periplasm), encoded by WP_075147171.1 or WP_075147605.1 or WP_075149510.1.
- ATP [cytosol] + H2O [cytosol] + Phosphatidylethanolamine (dioctadecanoyl, n-C18:0) [cytosol] => ADP [cytosol] + H+ [cytosol] + Phosphate [cytosol] + Phosphatidylethanolamine (dioctadecanoyl, n-C18:0) [periplasm]. Phosphatidylethanolamine transport via ABC system (n-C18:0, periplasm), encoded by WP_075147171.1 or WP_075147605.1 or WP_075149510.1.
- ATP [cytosol] + H2O [cytosol] + Phosphatidylethanolamine (dioctadec-11-enoyl, n-C18:1) [cytosol] => ADP [cytosol] + H+ [cytosol] + Phosphate [cytosol] + Phosphatidylethanolamine (dioctadec-11-enoyl, n-C18:1) [periplasm]. Phosphatidylethanolamine transport via ABC system (n-C18:1, periplasm), encoded by WP_075147171.1 or WP_075147605.1 or WP_075149510.1.
- ATP [cytosol] + H2O [cytosol] + Phosphatidylglycerol (didodecanoyl, n-C12:0) [cytosol] => ADP [cytosol] + H+ [cytosol] + Phosphate [cytosol] + Phosphatidylglycerol (didodecanoyl, n-C12:0) [periplasm]. Phosphatidylglycerol transport via ABC system (n-C12:0, periplasm), encoded by WP_075147171.1 or WP_075149510.1.
- ATP [cytosol] + H2O [cytosol] + Phosphatidylglycerol (ditetradecanoyl, n-C14:0) [cytosol] => ADP [cytosol] + H+ [cytosol] + Phosphate [cytosol] + Phosphatidylglycerol (ditetradecanoyl, n-C14:0) [periplasm]. Phosphatidylglycerol transport via ABC system (n-C14:0, periplasm), encoded by WP_075147171.1 or WP_075149510.1.
- ATP [cytosol] + H2O [cytosol] + Phosphatidylglycerol (ditetradec-7-enoyl, n-C14:1) [cytosol] => ADP [cytosol] + H+ [cytosol] + Phosphate [cytosol] + Phosphatidylglycerol (ditetradec-7-enoyl, n-C14:1) [periplasm]. Phosphatidylglycerol transport via ABC system (n-C14:1, periplasm), encoded by WP_075147171.1 or WP_075149510.1.
- ATP [cytosol] + H2O [cytosol] + Phosphatidylglycerol (dihexadecanoyl, n-C16:0) [cytosol] => ADP [cytosol] + H+ [cytosol] + Phosphate [cytosol] + Phosphatidylglycerol (dihexadecanoyl, n-C16:0) [periplasm]. Phosphatidylglycerol transport via ABC system (n-C16:0, periplasm), encoded by WP_075147171.1 or WP_075149510.1.
- ATP [cytosol] + H2O [cytosol] + Phosphatidylglycerol (dihexadec-9-enoyl, n-C16:1) [cytosol] => ADP [cytosol] + H+ [cytosol] + Phosphate [cytosol] + Phosphatidylglycerol (dihexadec-9-enoyl, n-C16:1) [periplasm]. Phosphatidylglycerol transport via ABC system (n-C16:1, periplasm), encoded by WP_075147171.1 or WP_075149510.1.
- ATP [cytosol] + H2O [cytosol] + Phosphatidylglycerol (dioctadecanoyl, n-C18:0) [cytosol] => ADP [cytosol] + H+ [cytosol] + Phosphate [cytosol] + Phosphatidylglycerol (dioctadecanoyl, n-C18:0) [periplasm]. Phosphatidylglycerol transport via ABC system (n-C18:0, periplasm), encoded by WP_075147171.1 or WP_075149510.1.
- ATP [cytosol] + H2O [cytosol] + Phosphatidylglycerol (dioctadec-11-enoyl, n-C18:1) [cytosol] => ADP [cytosol] + H+ [cytosol] + Phosphate [cytosol] + Phosphatidylglycerol (dioctadec-11-enoyl, n-C18:1) [periplasm]. Phosphatidylglycerol transport via ABC system (n-C18:1, periplasm), encoded by WP_075147171.1 or WP_075149510.1.
- ATP [cytosol] + H2O [cytosol] + Phosphatidylglycerophosphate (didodecanoyl, n-C12:0) [cytosol] => ADP [cytosol] + H+ [cytosol] + Phosphate [cytosol] + Phosphatidylglycerophosphate (didodecanoyl, n-C12:0) [periplasm]. Phosphatidylglycerophosphate transport via ABC system (n-C12:0, periplasm), encoded by WP_075147171.1 or WP_075147605.1 or WP_075149510.1.
- ATP [cytosol] + H2O [cytosol] + Phosphatidylglycerophosphate (ditetradecanoyl, n-C14:0) [cytosol] => ADP [cytosol] + H+ [cytosol] + Phosphate [cytosol] + Phosphatidylglycerophosphate (ditetradecanoyl, n-C14:0) [periplasm]. Phosphatidylglycerophosphate transport via ABC system (n-C14:0, periplasm), encoded by WP_075147171.1 or WP_075149510.1.
- ATP [cytosol] + H2O [cytosol] + Phosphatidylglycerophosphate (ditetradec-7-enoyl, n-C14:1) [cytosol] => ADP [cytosol] + H+ [cytosol] + Phosphate [cytosol] + Phosphatidylglycerophosphate (ditetradec-7-enoyl, n-C14:1) [periplasm]. Phosphatidylglycerophosphate transport via ABC system (n-C14:1, periplasm), encoded by WP_075147171.1 or WP_075149510.1.
- ATP [cytosol] + H2O [cytosol] + Phosphatidylglycerophosphate (dihexadecanoyl, n-C16:0) [cytosol] => ADP [cytosol] + H+ [cytosol] + Phosphate [cytosol] + Phosphatidylglycerophosphate (dihexadecanoyl, n-C16:0) [periplasm]. Phosphatidylglycerophosphate transport via ABC system (n-C16:0, periplasm), encoded by WP_075147171.1 or WP_075147605.1 or WP_075149510.1.
- ATP [cytosol] + H2O [cytosol] + Phosphatidylglycerophosphate (dihexadec-9-enoyl, n-C16:1) [cytosol] => ADP [cytosol] + H+ [cytosol] + Phosphate [cytosol] + Phosphatidylglycerophosphate (dihexadec-9-enoyl, n-C16:1) [periplasm]. Phosphatidylglycerophosphate transport via ABC system (n-C16:1, periplasm), encoded by WP_075147171.1 or WP_075147605.1 or WP_075149510.1.
- ATP [cytosol] + H2O [cytosol] + Phosphatidylglycerophosphate (dioctadecanoyl, n-C18:0) [cytosol] => ADP [cytosol] + H+ [cytosol] + Phosphate [cytosol] + Phosphatidylglycerophosphate (dioctadecanoyl, n-C18:0) [periplasm]. Phosphatidylglycerophosphate transport via ABC system (n-C18:0, periplasm), encoded by WP_075147171.1 or WP_075147605.1 or WP_075149510.1.
- ATP [cytosol] + H2O [cytosol] + Phosphatidylglycerophosphate (dioctadec-11-enoyl, n-C18:1) [cytosol] => ADP [cytosol] + H+ [cytosol] + Phosphate [cytosol] + Phosphatidylglycerophosphate (dioctadec-11-enoyl, n-C18:1) [periplasm]. Phosphatidylglycerophosphate transport via ABC system (n-C18:1, periplasm), encoded by WP_075147171.1 or WP_075147605.1 or WP_075149510.1.
- H+ [periplasm] + Propionate (n-C3:0) [periplasm] => H+ [cytosol] + Propionate (n-C3:0) [cytosol]. H+/Propionate symporter (periplasm), encoded by WP_075149288.1.
- Sodium [periplasm] + Propionate (n-C3:0) [periplasm] => Sodium [cytosol] + Propionate (n-C3:0) [cytosol]. Na+/Propionate symporter (periplasm), encoded by WP_075149288.1.
- ATP [cytosol] + H2O [cytosol] + L-Prolinylglycine [periplasm] => ADP [cytosol] + H+ [cytosol] + Phosphate [cytosol] + L-Prolinylglycine [cytosol]. L-Prolinylglycine (Pro-Gly) transport via ABC system (periplasm), no gene assigned.
- H+ [periplasm] + Pyruvate [periplasm] <=> H+ [cytosol] + Pyruvate [cytosol]. Pyruvate reversible transport via proton symport (periplasm), encoded by WP_075149288.1.
- Sodium [periplasm] + Pyruvate [periplasm] => Sodium [cytosol] + Pyruvate [cytosol]. Pyruvate transport via sodium symport, encoded by WP_075149288.1.
- ATP [cytosol] + H2O [cytosol] + Salmochelin-S4 [cytosol] => ADP [cytosol] + H+ [cytosol] + Phosphate [cytosol] + Salmochelin-S4 [periplasm]. Salmochelin S4 transport via ABC system periplasm, encoded by WP_075147908.1.
- H+ [periplasm] + L-Serine [periplasm] <=> H+ [cytosol] + L-Serine [cytosol]. L-serine reversible transport via proton symport (periplasm), no gene assigned.
- Sodium [periplasm] + L-Serine [periplasm] => Sodium [cytosol] + L-Serine [cytosol]. L-serine via sodium symport (periplasm), encoded by WP_075148519.1.
- ATP [cytosol] + H2O [cytosol] + Taurine [periplasm] => ADP [cytosol] + H+ [cytosol] + Phosphate [cytosol] + Taurine [cytosol]. Taurine transport via ABC system (periplasm) (EC 3.6.3.36), no gene assigned.
- Toluene [periplasm] <=> Toluene [cytosol]. Toluene transport via diffusion, no gene assigned.
- ATP [cytosol] + H2O [cytosol] + L-Valine [periplasm] => ADP [cytosol] + H+ [cytosol] + Phosphate [cytosol] + L-Valine [cytosol]. L-valine transport via ABC system (periplasm), encoded by WP_075148417.1 and WP_075148418.1 and WP_075148419.1 and WP_075148420.1 and WP_083945253.1.
- Cadmium [cytosol] + H+ [periplasm] + Potassium [periplasm] => H+ [cytosol] + Potassium [cytosol] + Cadmium [periplasm]. Cadmium (Cd+2) transport out via proton antiport (periplasm), encoded by WP_004355832.1 and WP_075147034.1 and WP_075147463.1 and WP_083945145.1.
- Potassium [cytosol] + Ammonium [periplasm] => Ammonium [cytosol] + Potassium [periplasm]. Ammonium transport out via K+ antiport (periplasm), encoded by WP_075147565.1.
- Co2+ [cytosol] + H+ [periplasm] + Potassium [periplasm] => H+ [cytosol] + Potassium [cytosol] + Co2+ [periplasm]. Cobalt transport out via proton antiporter (periplasm), encoded by WP_004355832.1 and WP_075147034.1 and WP_075147463.1 and WP_083945145.1.
- Fe2+ [cytosol] + H+ [periplasm] + Potassium [periplasm] => H+ [cytosol] + Potassium [cytosol] + Fe2+ [periplasm]. Iron(II) transport out via antiport (periplasm), encoded by WP_004355832.1 and WP_075147034.1 and WP_075147463.1 and WP_083945145.1.
- GTP [cytosol] + H2O [cytosol] + Fe2+ [periplasm] => Fe2+ [cytosol] + GDP [cytosol] + H+ [cytosol] + Phosphate [cytosol]. Iron (II) transport via ABC system (GTP) (periplasm), encoded by WP_075148638.1.
- Nickel [cytosol] + H+ [periplasm] + Potassium [periplasm] => H+ [cytosol] + Potassium [cytosol] + Nickel [periplasm]. Nickel transport out via antiport (periplasm), encoded by WP_004355832.1 and WP_075147034.1 and WP_075147463.1 and WP_083945145.1.
- Zinc [cytosol] + H+ [periplasm] + Potassium [periplasm] => H+ [cytosol] + Potassium [cytosol] + Zinc [periplasm]. Zinc transport out via antiport (periplasm), encoded by WP_004355832.1 and WP_075147034.1 and WP_075147463.1 and WP_083945145.1.
- H+ [periplasm] + D Arabinose [periplasm] => H+ [cytosol] + D Arabinose [cytosol]. D-arabinose transport via proton symport (periplasm), encoded by WP_075148222.1.
- H+ [periplasm] + D Arabinose [cytosol] => H+ [cytosol] + D Arabinose [periplasm]. D-arabinose transport via proton antiport (periplasm), no gene assigned.
- H+ [cytosol] + Indole [cytosol] => H+ [periplasm] + Indole [periplasm]. Indole transport via proton symport, irreversible (periplasm), encoded by WP_075147664.1 or (WP_075147664.1 and WP_075147665.1) or (WP_075147285.1 and WP_075147664.1 and WP_075147665.1).
- H+ [periplasm] + Indole [periplasm] <=> H+ [cytosol] + Indole [cytosol]. Indole transport via proton symport, reversible (periplasm), no gene assigned.
- L-Threonine [cytosol] + H+ [periplasm] => H+ [cytosol] + L-Threonine [periplasm]. L-threonine efflux transport via proton antiport (periplasm), encoded by WP_075146614.1.
- Sodium [periplasm] + L-Threonine [periplasm] => Sodium [cytosol] + L-Threonine [cytosol]. L-threonine  via sodium symport (periplasm), encoded by WP_075148519.1.